# RNA processing > organelle machinery > post-transcriptional gene expression regulation > plastidial mRNA chaperone (RLSB/BSF)

Organism: Zea mays
Source: MapMan bin assignment (PLAZA 5.0)

Genes assigned to this bin (2):
- LOC100193118 (uncharacterized LOC100193118)
- LOC103630659 (uncharacterized LOC103630659)

Identifier: 16.11.5.1
Parent bin: RNA processing > organelle machinery > post-transcriptional gene expression regulation
